Ethanolamine degradation in Rhodococcus oxybenzonivorans

Class: Amine and polyamine degradation. Proteins placed by automatic annotation (unreviewed entries).

Member: ethanolamine ammonia-lyase (EC 4.3.1.7). Genes: eutB (CBI38_20335, A0A2S2BYC3), eutC (CBI38_20330, A0A2S2BYI3)
  ethanolamine = acetaldehyde + NH4(+) [RHEA:15313]
